L-homocysteine biosynthesis in Thalassobius vesicularis

Class: Amino-acid biosynthesis. Proteins placed by automatic annotation (unreviewed entries).

Sub-pathway: L-homocysteine from S-adenosyl-L-homocysteine
Step 1 of 1: adenosylhomocysteinase (EC 3.13.2.1). Genes: ahcY (E7681_03005, A0A4S3MDX6)
  S-adenosyl-L-homocysteine + H2O = L-homocysteine + adenosine [RHEA:21708]
